Pathway: Fatty acid biosynthesis - Oceanobacillus zhaokaii
KEGG pathway ocn00061
Organism: Oceanobacillus zhaokaii (Prokaryotes > Bacteria > Bacilli > Oceanobacillus)
The steps and any description are KEGG's general ones. This genome's genes are matched to them by orthology.
Class: Metabolism > Lipid metabolism

## Fatty acid biosynthesis, elongation (module M00083, complete in this genome)
1) Acetyl-[acyl-carrier protein] + Malonyl-[acyl-carrier protein] => Acetoacetyl-[acp]. Acetyl-[acyl-carrier protein] + Malonyl-[acyl-carrier protein] <=> Acetoacetyl-[acp] + CO2 + Acyl-carrier protein (R04355, EC 2.3.1.179). Catalysed by 3-oxoacyl-[acyl-carrier-protein] synthase II: fabF (CUC15_07555).
2) Acetoacetyl-[acp] <=> (3R)-3-Hydroxybutanoyl-[acyl-carrier protein]. (3R)-3-Hydroxybutanoyl-[acyl-carrier protein] + NADP+ <=> Acetoacetyl-[acp] + NADPH + H+ (R04533, EC 1.1.1.100). Catalysed by 3-oxoacyl-[acyl-carrier protein] reductase: CUC15_04060, CUC15_09005, CUC15_09480, CUC15_14735, CUC15_15290, CUC15_19225.
3) (3R)-3-Hydroxybutanoyl-[acyl-carrier protein] <=> But-2-enoyl-[acyl-carrier protein]. (3R)-3-Hydroxybutanoyl-[acyl-carrier protein] <=> But-2-enoyl-[acyl-carrier protein] + H2O (R04428, EC 4.2.1.59). Catalysed by 3-hydroxyacyl-[acyl-carrier-protein] dehydratase: fabZ (CUC15_17395).
4) But-2-enoyl-[acyl-carrier protein] <=> Butyryl-[acp]. Butyryl-[acp] + NAD+ <=> But-2-enoyl-[acyl-carrier protein] + NADH + H+ (R04429, EC 1.3.1.9). Catalysed by enoyl-[acyl-carrier protein] reductase I: CUC15_01155. Alternatively: Butyryl-[acp] + NADP+ <=> But-2-enoyl-[acyl-carrier protein] + NADPH + H+ (R04430, EC 1.3.1.10). Catalysed by enoyl-[acyl-carrier protein] reductase I: CUC15_01155.
5) Butyryl-[acp] + Malonyl-[acyl-carrier protein] => 3-Oxohexanoyl-[acp]. Butyryl-[acp] + Malonyl-[acyl-carrier protein] <=> 3-Oxohexanoyl-[acp] + CO2 + Acyl-carrier protein (R04952, EC 2.3.1.179). Catalysed by 3-oxoacyl-[acyl-carrier-protein] synthase II: fabF.
6) 3-Oxohexanoyl-[acp] <=> (3R)-3-Hydroxyhexanoyl-[acyl-carrier protein]. (3R)-3-Hydroxyhexanoyl-[acyl-carrier protein] + NADP+ <=> 3-Oxohexanoyl-[acp] + NADPH + H+ (R04953, EC 1.1.1.100). Catalysed by 3-oxoacyl-[acyl-carrier protein] reductase: CUC15_04060, CUC15_09005, CUC15_09480, CUC15_14735, CUC15_15290, CUC15_19225.
7) (3R)-3-Hydroxyhexanoyl-[acyl-carrier protein] <=> trans-Hex-2-enoyl-[acp]. (3R)-3-Hydroxyhexanoyl-[acyl-carrier protein] <=> trans-Hex-2-enoyl-[acp] + H2O (R04954, EC 4.2.1.59). Catalysed by 3-hydroxyacyl-[acyl-carrier-protein] dehydratase: fabZ.
8) trans-Hex-2-enoyl-[acp] <=> Hexanoyl-[acp]. Hexanoyl-[acp] + NAD+ <=> trans-Hex-2-enoyl-[acp] + NADH + H+ (R04955, EC 1.3.1.9). Catalysed by enoyl-[acyl-carrier protein] reductase I: CUC15_01155. Alternatively: Hexanoyl-[acp] + NADP+ <=> trans-Hex-2-enoyl-[acp] + NADPH + H+ (R04956, EC 1.3.1.10). Catalysed by enoyl-[acyl-carrier protein] reductase I: CUC15_01155.
9) Hexanoyl-[acp] + Malonyl-[acyl-carrier protein] => 3-Oxooctanoyl-[acp]. Hexanoyl-[acp] + Malonyl-[acyl-carrier protein] <=> 3-Oxooctanoyl-[acp] + CO2 + Acyl-carrier protein (R04957, EC 2.3.1.179). Catalysed by 3-oxoacyl-[acyl-carrier-protein] synthase II: fabF.
10) 3-Oxooctanoyl-[acp] <=> (3R)-3-Hydroxyoctanoyl-[acyl-carrier protein]. (3R)-3-Hydroxyoctanoyl-[acyl-carrier protein] + NADP+ <=> 3-Oxooctanoyl-[acp] + NADPH + H+ (R04536, EC 1.1.1.100). Catalysed by 3-oxoacyl-[acyl-carrier protein] reductase: CUC15_04060, CUC15_09005, CUC15_09480, CUC15_14735, CUC15_15290, CUC15_19225.
11) (3R)-3-Hydroxyoctanoyl-[acyl-carrier protein] <=> trans-Oct-2-enoyl-[acp]. (3R)-3-Hydroxyoctanoyl-[acyl-carrier protein] <=> trans-Oct-2-enoyl-[acp] + H2O (R04537, EC 4.2.1.59). Catalysed by 3-hydroxyacyl-[acyl-carrier-protein] dehydratase: fabZ.
12) trans-Oct-2-enoyl-[acp] <=> Octanoyl-[acp]. Octanoyl-[acp] + NAD+ <=> trans-Oct-2-enoyl-[acp] + NADH + H+ (R04958, EC 1.3.1.9). Catalysed by enoyl-[acyl-carrier protein] reductase I: CUC15_01155. Alternatively: Octanoyl-[acp] + NADP+ <=> trans-Oct-2-enoyl-[acp] + NADPH + H+ (R04959, EC 1.3.1.10). Catalysed by enoyl-[acyl-carrier protein] reductase I: CUC15_01155.
13) Octanoyl-[acp] + Malonyl-[acyl-carrier protein] => 3-Oxodecanoyl-[acp]. Octanoyl-[acp] + Malonyl-[acyl-carrier protein] <=> 3-Oxodecanoyl-[acp] + CO2 + Acyl-carrier protein (R04960, EC 2.3.1.179). Catalysed by 3-oxoacyl-[acyl-carrier-protein] synthase II: fabF.
14) 3-Oxodecanoyl-[acp] <=> (3R)-3-Hydroxydecanoyl-[acyl-carrier protein]. (3R)-3-Hydroxydecanoyl-[acyl-carrier protein] + NADP+ <=> 3-Oxodecanoyl-[acp] + NADPH (R04534, EC 1.1.1.100). Catalysed by 3-oxoacyl-[acyl-carrier protein] reductase: CUC15_04060, CUC15_09005, CUC15_09480, CUC15_14735, CUC15_15290, CUC15_19225.
15) (3R)-3-Hydroxydecanoyl-[acyl-carrier protein] <=> trans-Dec-2-enoyl-[acp]. (3R)-3-Hydroxydecanoyl-[acyl-carrier protein] <=> trans-Dec-2-enoyl-[acp] + H2O (R04535, EC 4.2.1.59). Catalysed by 3-hydroxyacyl-[acyl-carrier-protein] dehydratase: fabZ.
16) trans-Dec-2-enoyl-[acp] <=> Decanoyl-[acp]. Decanoyl-[acp] + NAD+ <=> trans-Dec-2-enoyl-[acp] + NADH + H+ (R04961, EC 1.3.1.9). Catalysed by enoyl-[acyl-carrier protein] reductase I: CUC15_01155. Alternatively: Decanoyl-[acp] + NADP+ <=> trans-Dec-2-enoyl-[acp] + NADPH + H+ (R04962, EC 1.3.1.10). Catalysed by enoyl-[acyl-carrier protein] reductase I: CUC15_01155.
17) Decanoyl-[acp] + Malonyl-[acyl-carrier protein] => 3-Oxododecanoyl-[acp]. Decanoyl-[acp] + Malonyl-[acyl-carrier protein] <=> 3-Oxododecanoyl-[acp] + CO2 + Acyl-carrier protein (R04963, EC 2.3.1.179). Catalysed by 3-oxoacyl-[acyl-carrier-protein] synthase II: fabF.
18) 3-Oxododecanoyl-[acp] <=> (3R)-3-Hydroxydodecanoyl-[acyl-carrier protein]. (3R)-3-Hydroxydodecanoyl-[acyl-carrier protein] + NADP+ <=> 3-Oxododecanoyl-[acp] + NADPH + H+ (R04964, EC 1.1.1.100). Catalysed by 3-oxoacyl-[acyl-carrier protein] reductase: CUC15_04060, CUC15_09005, CUC15_09480, CUC15_14735, CUC15_15290, CUC15_19225.
19) (3R)-3-Hydroxydodecanoyl-[acyl-carrier protein] <=> trans-Dodec-2-enoyl-[acp]. (3R)-3-Hydroxydodecanoyl-[acyl-carrier protein] <=> trans-Dodec-2-enoyl-[acp] + H2O (R04965, EC 4.2.1.59). Catalysed by 3-hydroxyacyl-[acyl-carrier-protein] dehydratase: fabZ.
20) trans-Dodec-2-enoyl-[acp] <=> Dodecanoyl-[acyl-carrier protein]. Dodecanoyl-[acyl-carrier protein] + NAD+ <=> trans-Dodec-2-enoyl-[acp] + NADH + H+ (R04724, EC 1.3.1.9). Catalysed by enoyl-[acyl-carrier protein] reductase I: CUC15_01155. Alternatively: Dodecanoyl-[acyl-carrier protein] + NADP+ <=> trans-Dodec-2-enoyl-[acp] + NADPH + H+ (R04725, EC 1.3.1.10). Catalysed by enoyl-[acyl-carrier protein] reductase I: CUC15_01155.
21) Dodecanoyl-[acyl-carrier protein] + Malonyl-[acyl-carrier protein] => 3-Oxotetradecanoyl-[acp]. Dodecanoyl-[acyl-carrier protein] + Malonyl-[acyl-carrier protein] <=> 3-Oxotetradecanoyl-[acp] + CO2 + Acyl-carrier protein (R04726, EC 2.3.1.179). Catalysed by 3-oxoacyl-[acyl-carrier-protein] synthase II: fabF.
22) 3-Oxotetradecanoyl-[acp] <=> (3R)-3-Hydroxytetradecanoyl-[acyl-carrier protein]. (3R)-3-Hydroxytetradecanoyl-[acyl-carrier protein] + NADP+ <=> 3-Oxotetradecanoyl-[acp] + NADPH + H+ (R04566, EC 1.1.1.100). Catalysed by 3-oxoacyl-[acyl-carrier protein] reductase: CUC15_04060, CUC15_09005, CUC15_09480, CUC15_14735, CUC15_15290, CUC15_19225.
23) (3R)-3-Hydroxytetradecanoyl-[acyl-carrier protein] <=> trans-Tetradec-2-enoyl-[acp]. (3R)-3-Hydroxytetradecanoyl-[acyl-carrier protein] <=> trans-Tetradec-2-enoyl-[acp] + H2O (R04568, EC 4.2.1.59). Catalysed by 3-hydroxyacyl-[acyl-carrier-protein] dehydratase: fabZ.
24) trans-Tetradec-2-enoyl-[acp] <=> Tetradecanoyl-[acp]. Tetradecanoyl-[acp] + NAD+ <=> trans-Tetradec-2-enoyl-[acp] + NADH + H+ (R04966, EC 1.3.1.9). Catalysed by enoyl-[acyl-carrier protein] reductase I: CUC15_01155. Alternatively: Tetradecanoyl-[acp] + NADP+ <=> trans-Tetradec-2-enoyl-[acp] + NADPH + H+ (R04967, EC 1.3.1.10). Catalysed by enoyl-[acyl-carrier protein] reductase I: CUC15_01155.
25) Tetradecanoyl-[acp] + Malonyl-[acyl-carrier protein] => 3-Oxohexadecanoyl-[acp]. Tetradecanoyl-[acp] + Malonyl-[acyl-carrier protein] <=> 3-Oxohexadecanoyl-[acp] + CO2 + Acyl-carrier protein (R04968, EC 2.3.1.179). Catalysed by 3-oxoacyl-[acyl-carrier-protein] synthase II: fabF.
26) 3-Oxohexadecanoyl-[acp] <=> (3R)-3-Hydroxypalmitoyl-[acyl-carrier protein]. (3R)-3-Hydroxypalmitoyl-[acyl-carrier protein] + NADP+ <=> 3-Oxohexadecanoyl-[acp] + NADPH + H+ (R04543, EC 1.1.1.100). Catalysed by 3-oxoacyl-[acyl-carrier protein] reductase: CUC15_04060, CUC15_09005, CUC15_09480, CUC15_14735, CUC15_15290, CUC15_19225.
27) (3R)-3-Hydroxypalmitoyl-[acyl-carrier protein] <=> trans-Hexadec-2-enoyl-[acp]. (3R)-3-Hydroxypalmitoyl-[acyl-carrier protein] <=> trans-Hexadec-2-enoyl-[acp] + H2O (R04544, EC 4.2.1.59). Catalysed by 3-hydroxyacyl-[acyl-carrier-protein] dehydratase: fabZ.
28) trans-Hexadec-2-enoyl-[acp] <=> Hexadecanoyl-[acp]. Hexadecanoyl-[acp] + NAD+ <=> trans-Hexadec-2-enoyl-[acp] + NADH + H+ (R04969, EC 1.3.1.9). Catalysed by enoyl-[acyl-carrier protein] reductase I: CUC15_01155. Alternatively: Hexadecanoyl-[acp] + NADP+ <=> trans-Hexadec-2-enoyl-[acp] + NADPH + H+ (R04970, EC 1.3.1.10). Catalysed by enoyl-[acyl-carrier protein] reductase I: CUC15_01155.

## Fatty acid biosynthesis, initiation (module M00082, complete in this genome)
1) Acetyl-CoA <=> Malonyl-CoA. ATP + Acetyl-CoA + HCO3- <=> ADP + Orthophosphate + Malonyl-CoA (R00742, EC 6.4.1.2). Catalysed by acetyl-CoA carboxylase, biotin carboxylase subunit: accC (CUC15_11065), CUC15_15985; acetyl-CoA carboxylase carboxyl transferase subunit alpha: CUC15_12390; acetyl-CoA carboxylase carboxyl transferase subunit beta: CUC15_12395; acetyl-CoA carboxylase biotin carboxyl carrier protein: CUC15_09840, accB (CUC15_11070), CUC15_15990.
2) Malonyl-CoA => Malonyl-[acyl-carrier protein]. Malonyl-CoA + Acyl-carrier protein <=> CoA + Malonyl-[acyl-carrier protein] (R01626, EC 2.3.1.39). Catalysed by [acyl-carrier-protein] S-malonyltransferase: fabD (CUC15_09000).
3) From the substrate of step 1: Acetyl-CoA => Acetyl-[acyl-carrier protein]. Reaction R01624. No gene is listed for this step.
4) Acetyl-[acyl-carrier protein] + Malonyl-[acyl-carrier protein] => Acetoacetyl-[acp]. Reaction R04355 (fabF), as in step 1 of module M00083.
- Alternative to steps 3-4: Acetyl-CoA + Malonyl-[acyl-carrier protein] => Acetoacetyl-[acp]. Acetyl-CoA + Malonyl-[acyl-carrier protein] <=> Acetoacetyl-[acp] + CoA + CO2 (R10707, EC 2.3.1.180). Catalysed by 3-oxoacyl-[acyl-carrier-protein] synthase III: CUC15_01715, CUC15_04020, CUC15_04050, CUC15_07550.

## Further reactions
- Hexadecanoic acid => Palmitoyl-CoA. ATP + Hexadecanoic acid + CoA <=> AMP + Palmitoyl-CoA + Diphosphate (R01280, EC 6.2.1.3). Catalysed by long-chain-fatty-acid---CoA ligase: CUC15_12155, CUC15_15345, CUC15_15355.
- Acyl-[acyl-carrier protein] + Malonyl-[acyl-carrier protein] => 3-Oxoacyl-[acyl-carrier protein]. Acyl-[acyl-carrier protein] + Malonyl-[acyl-carrier protein] <=> 3-Oxoacyl-[acyl-carrier protein] + CO2 + Acyl-carrier protein (R02768, EC 2.3.1.179). Catalysed by 3-oxoacyl-[acyl-carrier-protein] synthase II: fabF.
- 3-Oxoacyl-[acyl-carrier protein] <=> (3R)-3-Hydroxyacyl-[acyl-carrier protein]. (3R)-3-Hydroxyacyl-[acyl-carrier protein] + NADP+ <=> 3-Oxoacyl-[acyl-carrier protein] + NADPH + H+ (R02767, EC 1.1.1.100). Catalysed by 3-oxoacyl-[acyl-carrier protein] reductase: CUC15_04060, CUC15_09005, CUC15_09480, CUC15_14735, CUC15_15290, CUC15_19225.
- (3R)-3-Hydroxyacyl-[acyl-carrier protein] <=> trans-2,3-Dehydroacyl-[acyl-carrier protein]. (3R)-3-Hydroxyacyl-[acyl-carrier protein] <=> trans-2,3-Dehydroacyl-[acyl-carrier protein] + H2O (R10208, EC 4.2.1.59). Catalysed by 3-hydroxyacyl-[acyl-carrier-protein] dehydratase: fabZ.
- trans-2,3-Dehydroacyl-[acyl-carrier protein] <=> Acyl-[acyl-carrier protein]. Acyl-[acyl-carrier protein] + NAD+ <=> trans-2,3-Dehydroacyl-[acyl-carrier protein] + NADH + H+ (R01403, EC 1.3.1.9). Catalysed by enoyl-[acyl-carrier protein] reductase I: CUC15_01155.
- trans-2,3-Dehydroacyl-[acyl-carrier protein] <=> Acyl-[acyl-carrier protein]. Acyl-[acyl-carrier protein] + NADP+ <=> trans-2,3-Dehydroacyl-[acyl-carrier protein] + NADPH + H+ (R01404, EC 1.3.1.10). Catalysed by enoyl-[acyl-carrier protein] reductase I: CUC15_01155.
- Hexadecanoyl-[acp] + Malonyl-[acyl-carrier protein] => 3-Oxostearoyl-[acp]. Hexadecanoyl-[acp] + Malonyl-[acyl-carrier protein] <=> 3-Oxostearoyl-[acp] + Acyl-carrier protein + CO2 (R07762, EC 2.3.1.179). Catalysed by 3-oxoacyl-[acyl-carrier-protein] synthase II: fabF.
- 3-Oxostearoyl-[acp] <=> (3R)-3-Hydroxyoctadecanoyl-[acyl-carrier protein]. 3-Oxostearoyl-[acp] + NADPH + H+ <=> (3R)-3-Hydroxyoctadecanoyl-[acyl-carrier protein] + NADP+ (R07763, EC 1.1.1.100). Catalysed by 3-oxoacyl-[acyl-carrier protein] reductase: CUC15_04060, CUC15_09005, CUC15_09480, CUC15_14735, CUC15_15290, CUC15_19225.
- (3R)-3-Hydroxyoctadecanoyl-[acyl-carrier protein] <=> (2E)-Octadecenoyl-[acp]. (3R)-3-Hydroxyoctadecanoyl-[acyl-carrier protein] <=> (2E)-Octadecenoyl-[acp] + H2O (R07764, EC 2.3.1.-, 4.2.1.-). Catalysed by 3-hydroxyacyl-[acyl-carrier-protein] dehydratase: fabZ.
- (2E)-Octadecenoyl-[acp] <=> Octadecanoyl-[acyl-carrier protein]. (2E)-Octadecenoyl-[acp] + NADH + H+ <=> Octadecanoyl-[acyl-carrier protein] + NAD+ (R07765, EC 1.3.1.9). Catalysed by enoyl-[acyl-carrier protein] reductase I: CUC15_01155.
- Long-chain fatty acid => Long-chain acyl-CoA. ATP + Long-chain fatty acid + CoA <=> AMP + Diphosphate + Long-chain acyl-CoA (R00390, EC 6.2.1.3). Catalysed by long-chain-fatty-acid---CoA ligase: CUC15_12155, CUC15_15345, CUC15_15355.

## Other genes on the map
- CUC15_09010: acyl carrier protein [K02078]

## Modules complete in this genome
- beta-Oxidation, acyl-CoA synthesis (M00086)
- Fatty acid biosynthesis, initiation (M00082)
- Fatty acid biosynthesis, elongation (M00083)
